RPGRIP1L: predicted functional interactions
Reactome functional interaction network. Organism: Homo sapiens.

- RPGRIP1L has a predicted functional interaction (classifier score) with CD2AP (0.91), IFT74 (0.88), NEK1 (0.89), NME7 (0.89).